Siroheme biosynthesis in Rhodococcus triatomae

Class: Porphyrin-containing compound metabolism. Proteins placed by automatic annotation (unreviewed entries).

Sub-pathway: sirohydrochlorin from precorrin-2
Step 1 of 1: precorrin-2 dehydrogenase (EC 1.3.1.76). Genes: SAMN05444695_11486 (A0A1G8Q6X1)
  precorrin-2 + NAD(+) = sirohydrochlorin + NADH + 2 H(+) [RHEA:15613]
